A KEGG organism pathway
Organism: Lathyrus oleraceus (garden pea) (Eukaryotes > Plants > Eudicots > Pea family)
Derived from the reference map by orthology, which does not show that the pathway is active here.

Genes:
127100375: inner membrane protein PPF-1, chloroplastic [K03217]
127083037: ALBINO3-like protein 1, chloroplastic [K03217]
127107878: mitochondrial inner membrane protein OXA1-like [K03217]
127107879: mitochondrial inner membrane protein OXA1-like isoform X1 [K03217]
127138305: mitochondrial inner membrane protein OXA1-like [K03217]
127091912: protein translocase subunit SecA, chloroplastic [K03070; EC 7.4.2.8]
127082766: protein translocase subunit SECA2, chloroplastic isoform X1 [K03070; EC 7.4.2.8]
127125635: signal recognition particle 54 kDa protein, chloroplastic-like [K03106; EC 3.6.5.4]
127125636: signal recognition particle 54 kDa protein, chloroplastic-like [K03106; EC 3.6.5.4]
127105403: signal recognition particle 54 kDa protein 2 [K03106; EC 3.6.5.4]
127075895: cell division protein FtsY homolog, chloroplastic [K03110]
127091237: preprotein translocase subunit SECY, chloroplastic [K10956]
127074625: uncharacterized protein LOC127074625 [K10956]
127075318: uncharacterized protein LOC127075318 [K10956]
127087021: protein transport protein Sec61 subunit beta-like [K09481]
127108453: protein transport protein Sec61 subunit beta-like [K09481]
127103695: protein transport protein Sec61 subunit beta-like [K09481]
127085445: protein transport protein Sec61 subunit gamma [K07342]
127138596: protein transport protein Sec61 subunit gamma [K07342]
127084656: uncharacterized protein LOC127084656 [K12275]
127136312: dnaJ protein ERDJ2A [K09540]
127101221: luminal-binding protein-like [K09490; EC 5.6.1.10]
127101227: luminal-binding protein [K09490; EC 5.6.1.10]
127076494: signal recognition particle 9 kDa protein [K03109]
127117450: signal recognition particle 14 kDa protein [K03104]
127100683: uncharacterized protein LOC127100683 [K03108]
127100833: uncharacterized protein LOC127100833 [K03107]
127138790: signal recognition particle 19 kDa protein [K03105]
127138439: uncharacterized protein LOC127138439 [K13431]
127119290: uncharacterized protein LOC127119290 isoform X1 [K12272]
127101270: uncharacterized protein LOC127101270 [K12272]
127093124: ATPase GET3B isoform X1 [K01551; EC 7.3.2.7, 7.3.-.-]
127075856: ATPase GET3A [K01551; EC 7.3.2.7, 7.3.-.-]
127105860: ATPase GET3B-like [K01551; EC 7.3.2.7, 7.3.-.-]
127091407: protein GET4 [K23387]
127073456: ubiquitin-like domain-containing protein CIP73 [K23390]
127091900: uncharacterized protein LOC127091900 [K16365]
127119993: protein GET1-like [K22384]
127074777: protein GET1-like [K22384]
127138479: uncharacterized protein LOC127138479 [K27164]
127091808: sec-independent protein translocase protein TATA, chloroplastic [K03116]
127132234: sec-independent protein translocase protein TATA, chloroplastic-like [K03116]
127098011: sec-independent protein translocase protein TATC, chloroplastic isoform X1 [K03118]
127088205: thylakoidal processing peptidase 1, chloroplastic [K03100; EC 3.4.21.89]
127101447: chloroplast processing peptidase-like [K03100; EC 3.4.21.89]
127101448: chloroplast processing peptidase-like [K03100; EC 3.4.21.89]
127082784: chloroplast processing peptidase-like [K03100; EC 3.4.21.89]
127083097: signal peptidase complex subunit 1-like [K12946; EC 3.4.-.-]
127138652: signal peptidase complex subunit 1-like [K12946; EC 3.4.-.-]
127118205: signal peptidase complex subunit 2 isoform X1 [K12947; EC 3.4.-.-]
127132339: signal peptidase complex subunit 3B [K12948; EC 3.4.-.-]
127085541: signal peptidase complex subunit 3B-like [K12948; EC 3.4.-.-]
127087568: uncharacterized protein LOC127087568 [K13280; EC 3.4.21.89]
127096422: uncharacterized protein LOC127096422 [K13280; EC 3.4.21.89]
127096491: uncharacterized protein LOC127096491 [K13280; EC 3.4.21.89]
127116136: uncharacterized protein LOC127116136 [K09647; EC 3.4.21.-]
127075682: uncharacterized protein LOC127075682 [K09647; EC 3.4.21.-]
127075683: uncharacterized protein LOC127075683 [K09647; EC 3.4.21.-]
127120880: uncharacterized protein LOC127120880 [K09648; EC 3.4.21.-]

Name of this pathway: Protein export - Lathyrus oleraceus (garden pea)
KEGG pathway psat03060
Class: Genetic Information Processing > Folding, sorting and degradation
